MapMan bin: Protein biosynthesis > ribosome biogenesis > large ribosomal subunit (LSU) > LSU processome > pre-60S ribosomal subunit nuclear assembly > ARPF2-ARRS1 assembly complex > component ARRS1
Species: Beta vulgaris
Database: MapMan bin assignment (PLAZA 5.0)
Identifier: 17.1.2.2.1.11.2
Parent bin: Protein biosynthesis > ribosome biogenesis > large ribosomal subunit (LSU) > LSU processome > pre-60S ribosomal subunit nuclear assembly > ARPF2-ARRS1 assembly complex

Genes assigned to this bin (1):
- EL10Ac8g18639
